A KEGG organism pathway
Organism: Veillonella rodentium (Prokaryotes > Bacteria > other Bacillota > Veillonella)
Projected from a reference pathway through KEGG orthologs, so not all of it need apply to this organism.

Reactions
- L-Glutamate <=> Ammonia + 2-Oxoglutarate. L-Glutamate + NAD+ + H2O <=> 2-Oxoglutarate + Ammonia + NADH + H+ (R00243, EC 1.4.1.3). Catalysed by glutamate dehydrogenase (NAD(P)+): rocG (44547418_01651).
- L-Glutamate <=> Ammonia + 2-Oxoglutarate. L-Glutamate + NADP+ + H2O <=> 2-Oxoglutarate + Ammonia + NADPH + H+ (R00248, EC 1.4.1.13, 1.4.1.3). Catalysed by glutamate dehydrogenase (NAD(P)+): rocG; glutamate synthase (NADPH) large chain: gltB (44547418_01733); glutamate synthase (NADPH) small chain: gltD (44547418_01816).
- L-Glutamine + 2-Oxoglutarate => L-Glutamate. 2 L-Glutamate + NADP+ <=> L-Glutamine + 2-Oxoglutarate + NADPH + H+ (R00114, EC 1.4.1.13). Catalysed by glutamate synthase (NADPH) large chain: gltB; glutamate synthase (NADPH) small chain: gltD.
- L-Glutamate => L-Glutamine. ATP + L-Glutamate + Ammonia <=> ADP + Orthophosphate + L-Glutamine (R00253, EC 6.3.1.2). Catalysed by glutamine synthetase: glnA (44547418_00906).
- L-Glutamine => Ammonia + L-Glutamate. L-Glutamine + H2O <=> L-Glutamate + Ammonia (R00256, EC 6.3.5.5). Catalysed by carbamoyl-phosphate synthase large subunit: carB (44547418_00587); carbamoyl-phosphate synthase small subunit: carA (44547418_00586).
- L-Glutamine => Carbamoyl phosphate. 2 ATP + L-Glutamine + HCO3- + H2O <=> 2 ADP + Orthophosphate + L-Glutamate + Carbamoyl phosphate (R00575, EC 6.3.5.5). Catalysed by carbamoyl-phosphate synthase large subunit: carB; carbamoyl-phosphate synthase small subunit: carA.
- 2-Oxoglutaramate => 2-Oxoglutarate. 2-Oxoglutaramate + H2O <=> 2-Oxoglutarate + Ammonia (R00269, EC 3.5.1.3). Catalysed by omega-amidase: ramA (44547418_00406).
- L-Glutamine => D-Glucosamine 6-phosphate. L-Glutamine + D-Fructose 6-phosphate <=> L-Glutamate + D-Glucosamine 6-phosphate (R00768, EC 2.6.1.16). Catalysed by glutamine---fructose-6-phosphate transaminase (isomerizing): glmS (44547418_00312).
- L-Glutamine => 5-Phosphoribosylamine. 5-Phosphoribosylamine + Diphosphate + L-Glutamate <=> L-Glutamine + 5-Phospho-alpha-D-ribose 1-diphosphate + H2O (R01072, EC 2.4.2.14). Catalysed by amidophosphoribosyltransferase: purF (44547418_00389).
- 2-Oxosuccinamate => Oxaloacetate. 2-Oxosuccinamate + H2O <=> Oxaloacetate + Ammonia (R00348, EC 3.5.1.3). Catalysed by omega-amidase: ramA.
- L-Aspartate <=> Oxaloacetate. L-Aspartate + 2-Oxoglutarate <=> Oxaloacetate + L-Glutamate (R00355, EC 2.6.1.1). Catalysed by aspartate aminotransferase: aspC_1 (44547418_00073).
- L-Asparagine => L-Aspartate. L-Asparagine + H2O <=> L-Aspartate + Ammonia (R00485, EC 3.5.1.1). Catalysed by L-asparaginase: ansB (44547418_00292).
- L-Aspartate => Fumarate. L-Aspartate <=> Fumarate + Ammonia (R00490, EC 4.3.1.1). Catalysed by aspartate ammonia-lyase: aspA (44547418_01597).
- L-Aspartate => N6-(1,2-Dicarboxyethyl)-AMP. GTP + IMP + L-Aspartate <=> GDP + Orthophosphate + N6-(1,2-Dicarboxyethyl)-AMP (R01135, EC 6.3.4.4). Catalysed by adenylosuccinate synthase: purA (44547418_01841).
- N6-(1,2-Dicarboxyethyl)-AMP => Fumarate. N6-(1,2-Dicarboxyethyl)-AMP <=> Fumarate + AMP (R01083, EC 4.3.2.2). Catalysed by adenylosuccinate lyase: purB (44547418_01848).
- L-Aspartate => N-Carbamoyl-L-aspartate. Carbamoyl phosphate + L-Aspartate <=> Orthophosphate + N-Carbamoyl-L-aspartate (R01397, EC 2.1.3.2). Catalysed by aspartate carbamoyltransferase catalytic subunit: pyrB (44547418_00584).
- L-Aspartate => N-(L-Arginino)succinate. ATP + L-Citrulline + L-Aspartate <=> AMP + Diphosphate + N-(L-Arginino)succinate (R01954, EC 6.3.4.5). Catalysed by argininosuccinate synthase: argG (44547418_01667).
- N-(L-Arginino)succinate => Fumarate. N-(L-Arginino)succinate <=> Fumarate + L-Arginine (R01086, EC 4.3.2.1). Catalysed by argininosuccinate lyase: argH (44547418_01666).

Compounds on the reference map, across all species
Ammonia; Pyruvate; L-Glutamate; 2-Oxoglutarate; Oxaloacetate; L-Alanine; Succinate; L-Aspartate; L-Glutamine; Fumarate; L-Asparagine; Citrate; Carbamoyl phosphate; Succinate semialdehyde; 4-Aminobutanoate; D-Glucosamine 6-phosphate; D-Aspartate; N-Carbamoyl-L-aspartate; 2-Oxoglutaramate; N-Acetyl-L-aspartate; 2-Oxosuccinamate; 5-Phosphoribosylamine; N-(L-Arginino)succinate; N6-(1,2-Dicarboxyethyl)-AMP; (S)-1-Pyrroline-5-carboxylate; N-Acetylaspartylglutamate; beta-Citryl-L-glutamate; N-Acetylaspartylglutamylglutamate

The pathway described above: Alanine, aspartate and glutamate metabolism - Veillonella rodentium
KEGG pathway vrm00250
Class: Metabolism > Amino acid metabolism

Related pathways
- Glycolysis / Gluconeogenesis; Citrate cycle (TCA cycle); Arginine biosynthesis; Purine metabolism; Pyrimidine metabolism; Glycine, serine and threonine metabolism; Monobactam biosynthesis; Lysine biosynthesis; Arginine and proline metabolism; Histidine metabolism; beta-Alanine metabolism; Cyanoamino acid metabolism; D-Amino acid metabolism; Glutathione metabolism; Amino sugar and nucleotide sugar metabolism; Pyruvate metabolism; Glyoxylate and dicarboxylate metabolism; Butanoate metabolism; C5-Branched dibasic acid metabolism; Nicotinate and nicotinamide metabolism; Pantothenate and CoA biosynthesis; Porphyrin metabolism; Nitrogen metabolism
